Spinocerebellar ataxia - Myotis brandtii (Brandt's bat)
KEGG pathway myb05017
Organism: Myotis brandtii (Brandt's bat) (Eukaryotes > Animals > Mammals > Chiroptera)
Genes are placed on KEGG's reference pathway by orthology. The organism may not use every step.
Class: Human Diseases > Neurodegenerative disease

[Interactions and regulation (reference wiring, genes placed by orthology)]
* L-Glutamate activates GRIA1/GRIA2/GRIA3.
* GNAQ activates PLCB3 group (PLCB3, PLCB1, PLCB4, PLCB2).
* PLCB3 group activates Diacylglycerol and D-myo-Inositol 1,4,5-trisphosphate.
* D-myo-Inositol 1,4,5-trisphosphate activates ITPR1/ITPR2/ITPR3.
* Diacylglycerol activates PRKCA/PRKCB/PRKCG.
* PRKCA/PRKCB/PRKCG has lost its interaction with TRPC3.
* Calcium cation activates RYR1.
* ATXN2/ATXN2L/ATXN3 activates ITPR1/ITPR2/ITPR3.
* PDYN activates GRIN1 group (GRIN1, GRIN2A, GRIN2B, GRIN2C, GRIN2D, GRIN3A, GRIN3B).
* OMA1 activates OPA1.
* PRKCA/PRKCB/PRKCG inhibits TRPC3.
* ATXN3 indirectly inhibits the complex of PSMA6 group (PSMA6, PSMA2, PSMA4, PSMA7, PSMA8, PSMA5, PSMA1, PSMA3, PSMB6, PSMB7, PSMB3, PSMB2, PSMB5, PSMB1, PSMB4, 102245793 [PSMA2], 102246361 [PSMB6], 102256923 [PSMB5], 102259848 [PSMB1]) + PSMC2 group (PSMC2, PSMC1, PSMC4, PSMC6, PSMC3, PSMC5, PSMD2, PSMD1, PSMD3, PSMD9, PSMD12, PSMD11, PSMD6, PSMD7, PSMD4, PSMD14, PSMD8, ADRM1, SEM1, 102253023 [PSMD7]).
* The complex of ERN1 + TRAF2 activates MAP3K5.
* MAP3K5 activates MAPK8/MAPK9/MAPK10.
* ATXN1/ATXN1L inhibits KAT5.
* The complex of KAT5 + RORA has lost its interaction with ITPR1, ATP2A3/ATP2A1/ATP2A2, TRPC3 and SLC1A6.
* AMBRA1 activates BECN1/102244808 [BECN]/102253655 [BECN] by phosphorylation.
* ATXN3 has lost its interaction with BECN1/102244808 [BECN]/102253655 [BECN].
* PUM1/PUM2 has lost its interaction with ATXN1/ATXN1L.
* MTOR inhibits ULK1/ULK2 by phosphorylation.
* PIK3C3 activates 1-Phosphatidyl-1D-myo-inositol 3-phosphate.
* 1-Phosphatidyl-1D-myo-inositol 3-phosphate activates WIPI2/WIPI1.
* ATG2A/ATG2B binds WIPI2/WIPI1.
* TBPL2 group (TBPL2, TBPL1, TBP, 102255795 [TBP]) has lost its interaction with XBP1 and MYOD1.
* TBPL2 group inhibits RBPJ/RBPJL, SP1, GTF2B and NFYA.
* RELN activates VLDLR.
* VLDLR binds DAB1.
* DAB1 activates PIK3CA group (PIK3CA, PIK3CD, PIK3CB, PIK3R1, PIK3R2, PIK3R3).
* PIK3CA group activates AKT1/AKT2/AKT3.

[Genes]
* PIK3C3 (102257257): phosphatidylinositol 3-kinase catalytic subunit type 3 [K00914; EC 2.7.1.137]
* PIK3CA (102239669): phosphatidylinositol-4,5-bisphosphate 3-kinase catalytic subunit alpha [K00922; EC 2.7.1.153]
* PIK3CD (102252921): phosphatidylinositol-4,5-bisphosphate 3-kinase catalytic subunit delta [K00922; EC 2.7.1.153]
* PIK3CB (102260487): phosphatidylinositol-4,5-bisphosphate 3-kinase catalytic subunit beta [K00922; EC 2.7.1.153]
* PIK3R1 (102242302): phosphoinositide-3-kinase regulatory subunit 1 [K02649]
* PIK3R2 (102253405): phosphoinositide-3-kinase regulatory subunit 2 [K02649]
* PIK3R3 (102258430): phosphoinositide-3-kinase regulatory subunit 3 [K02649]
* PRKCA (102260557): protein kinase C alpha [K02677; EC 2.7.11.13]
* PSMA1 (102257299): proteasome subunit alpha 1 [K02725; EC 3.4.25.1]
* 102245793: proteasome subunit alpha type-2 [K02726; EC 3.4.25.1]
* PSMA2 (102260017): proteasome subunit alpha 2 [K02726; EC 3.4.25.1]
* PSMA3 (102243314): proteasome subunit alpha 3 [K02727; EC 3.4.25.1]
* PSMA4 (102242175): proteasome subunit alpha 4 [K02728; EC 3.4.25.1]
* PSMA5 (102246596): proteasome subunit alpha 5 [K02729; EC 3.4.25.1]
* PSMA6 (102250105): proteasome subunit alpha 6 [K02730; EC 3.4.25.1]
* PSMA7 (102238663): proteasome subunit alpha 7 [K02731; EC 3.4.25.1]
* PSMA8 (102239019): proteasome subunit alpha 8 [K02731; EC 3.4.25.1]
* PSMB1 (102258263): proteasome subunit beta 1 [K02732; EC 3.4.25.1]
* 102259848: proteasome subunit beta type-1 [K02732; EC 3.4.25.1]
* PSMB2 (102259307): proteasome subunit beta 2 [K02734; EC 3.4.25.1]
* PSMB3 (102250389): proteasome subunit beta 3 [K02735; EC 3.4.25.1]
* PSMB4 (102239269): proteasome subunit beta 4 [K02736; EC 3.4.25.1]
* PSMB5 (102256664): proteasome subunit beta 5 [K02737; EC 3.4.25.1]
* 102256923: proteasome subunit beta type-5 [K02737; EC 3.4.25.1]
* 102246361: proteasome subunit beta type-6 [K02738; EC 3.4.25.1]
* PSMB6 (102263781): proteasome subunit beta 6 [K02738; EC 3.4.25.1]
* PSMB7 (102258290): proteasome subunit beta 7 [K02739; EC 3.4.25.1]
* PSMD2 (102241562): proteasome 26S subunit, non-ATPase 2 [K03028]
* PSMD4 (102261927): proteasome 26S subunit, non-ATPase 4 [K03029]
* PSMD14 (102251555): proteasome 26S subunit, non-ATPase 14 [K03030]
* PSMD8 (102252261): proteasome 26S subunit, non-ATPase 8 [K03031]
* PSMD1 (102248019): proteasome 26S subunit, non-ATPase 1 [K03032]
* PSMD3 (102241207): proteasome 26S subunit, non-ATPase 3 [K03033]
* PSMD12 (102258763): proteasome 26S subunit, non-ATPase 12 [K03035]
* PSMD11 (102260044): proteasome 26S subunit, non-ATPase 11 [K03036]
* PSMD6 (102241675): proteasome 26S subunit, non-ATPase 6 [K03037]
* PSMD7 (102245781): proteasome 26S subunit, non-ATPase 7 [K03038]
* 102253023: 26S proteasome non-ATPase regulatory subunit 7 [K03038]
* PSMC2 (102250194): proteasome 26S subunit, ATPase 2 [K03061]
* PSMC1 (102250739): proteasome 26S subunit, ATPase 1 [K03062]
* PSMC4 (102241041): proteasome 26S subunit, ATPase 4 [K03063]
* PSMC6 (102252899): proteasome 26S subunit, ATPase 6 [K03064]
* PSMC3 (102261295): proteasome 26S subunit, ATPase 3 [K03065]
* PSMC5 (102248075): proteasome 26S subunit, ATPase 5 [K03066]
* TBPL2 (102249491): TATA-box binding protein like 2 [K03120]
* TBPL1 (102249574): TATA-box binding protein like 1 [K03120]
* 102255795: TATA box-binding protein-like protein 1 [K03120]
* TBP (102257340): TATA-box binding protein [K03120]
* GTF2B (102247246): general transcription factor IIB [K03124]
* TRAF2 (102263277): TNF receptor associated factor 2 [K03173; EC 2.3.2.27]
* CACNA1A (102257882): calcium voltage-gated channel subunit alpha1 A [K04344]
* MAP3K5 (102256847): mitogen-activated protein kinase kinase kinase 5 [K04426; EC 2.7.11.25]
* MAPK8 (102246292): mitogen-activated protein kinase 8 [K04440; EC 2.7.11.24]
* MAPK9 (102259984): mitogen-activated protein kinase 9 [K04440; EC 2.7.11.24]
* MAPK10 (102263026): mitogen-activated protein kinase 10 [K04440; EC 2.7.11.24]
* AKT1 (102251050): RAC-alpha serine/threonine-protein kinase [K04456; EC 2.7.11.1]
* AKT2 (102254191): AKT serine/threonine kinase 2 [K04456; EC 2.7.11.1]
* AKT3 (102254864): AKT serine/threonine kinase 3 [K04456; EC 2.7.11.1]
* GNAQ (102247263): G protein subunit alpha q [K04634]
* SP1 (102256096): Sp1 transcription factor [K04684]
* KCNC3 (102245578): potassium voltage-gated channel Shaw-related subfamily C member 3 [K04889]
* KCND3 (102257465): potassium voltage-gated channel Shal-related subfamily D member 3 [K04893]
* ITPR1 (102262150): inositol 1,4,5-trisphosphate receptor type 1 [K04958]
* ITPR2 (102256216): inositol 1,4,5-trisphosphate receptor type 2 [K04959]
* ITPR3 (102241889): inositol 1,4,5-trisphosphate receptor type 3 [K04960]
* RYR1 (102253755): ryanodine receptor 1 [K04961]
* TRPC3 (102251383): transient receptor potential cation channel subfamily C member 3 [K04966]
* GRIA1 (102242763): glutamate ionotropic receptor AMPA type subunit 1 [K05197]
* GRIA2 (102247019): glutamate ionotropic receptor AMPA type subunit 2 [K05198]
* GRIA3 (102245142): glutamate ionotropic receptor AMPA type subunit 3 [K05199]
* GRIN1 (102240692): glutamate ionotropic receptor NMDA type subunit 1 [K05208]
* GRIN2A (102245838): glutamate ionotropic receptor NMDA type subunit 2A [K05209]
* GRIN2B (102249136): glutamate ionotropic receptor NMDA type subunit 2B [K05210]
* GRIN2C (102264015): glutamate ionotropic receptor NMDA type subunit 2C [K05211]
* GRIN2D (102257658): glutamate ionotropic receptor NMDA type subunit 2D [K05212]
* GRIN3A (102257766): glutamate ionotropic receptor NMDA type subunit 3A [K05213]
* GRIN3B (102257196): glutamate ionotropic receptor NMDA type subunit 3B [K05214]
* SLC1A6 (102253320): solute carrier family 1 member 6 [K05617]
* ATP2A3 (102239308): ATPase sarcoplasmic/endoplasmic reticulum Ca2+ transporting 3 [K05853; EC 7.2.2.10]
* ATP2A1 (102242162): ATPase sarcoplasmic/endoplasmic reticulum Ca2+ transporting 1 [K05853; EC 7.2.2.10]
* ATP2A2 (102263136): ATPase sarcoplasmic/endoplasmic reticulum Ca2+ transporting 2 [K05853; EC 7.2.2.10]
* PLCB3 (102238655): phospholipase C beta 3 [K05858; EC 3.1.4.11]
* PLCB1 (102240650): phospholipase C beta 1 [K05858; EC 3.1.4.11]
* PLCB4 (102241255): phospholipase C beta 4 [K05858; EC 3.1.4.11]
* PLCB2 (102254054): phospholipase C beta 2 [K05858; EC 3.1.4.11]
* VDAC1 (102249622): voltage dependent anion channel 1 [K05862]
* SLC25A31 (102239133): solute carrier family 25 member 31 [K05863]
* 102246203: ADP/ATP translocase 3-like [K05863]
* SLC25A4 (102255058): solute carrier family 25 member 4 [K05863]
* 102256266: ADP/ATP translocase 3 [K05863]
* SLC25A5 (102256951): solute carrier family 25 member 5 [K05863]
* RBPJ (102247977): recombination signal binding protein for immunoglobulin kappa J region [K06053]
* RBPJL (102251519): recombination signal binding protein for immunoglobulin kappa J region like [K06053]
* RELN (102252569): reelin [K06249; EC 3.4.21.-]
* ADRM1 (102253489): adhesion regulating molecule 1 [K06691]
* PSMD9 (102256113): proteasome 26S subunit, non-ATPase 9 [K06693]
* MTOR (102241670): mechanistic target of rapamycin [K07203; EC 2.7.11.1]
* NFYA (102260612): nuclear transcription factor Y subunit alpha [K08064]
* ULK2 (102260328): unc-51 like autophagy activating kinase 2 [K08269; EC 2.7.11.1]
* ATG13 (102250643): autophagy related 13 [K08331]
* PIK3R4 (102252872): phosphoinositide-3-kinase regulatory subunit 4 [K08333; EC 2.7.11.1]
* 102244808: beclin-2 [K08334]
* 102253655: beclin-2-like [K08334]
* BECN1 (102256414): beclin 1 [K08334]
* RORA (102254161): RAR related orphan receptor A [K08532]
* 102240781: cytochrome c [K08738]
* 102247230: cytochrome c [K08738]
* 102248212: cytochrome c [K08738]
* 102248856: cytochrome c [K08738]
* 102256457: cytochrome c [K08738]
* ERN1 (102243225): endoplasmic reticulum to nucleus signaling 1 [K08852; EC 2.7.11.1, 3.1.26.-]
* AFG3L2 (102239695): AFG3 like matrix AAA peptidase subunit 2 [K08956; EC 3.4.24.-]
* XBP1 (102252117): X-box binding protein 1 [K09027]
* MYOD1 (102252572): myogenic differentiation 1 [K09064]
* PPIF (102248275): peptidyl-prolyl cis-trans isomerase F, mitochondrial [K09565; EC 5.2.1.8]
* SEM1 (102247806): SEM1, 26S proteasome complex subunit [K10881]
* KAT5 (102255979): lysine acetyltransferase 5 [K11304; EC 2.3.1.48]
* ATXN3 (102254500): ataxin 3 [K11863; EC 3.4.22.-]
* NOP56 (102248450): nucleolar protein 56 [K14564]
* VDAC2 (102245606): voltage dependent anion channel 2 [K15040]
* VDAC3 (102263138): voltage dependent anion channel 3 [K15041]
* PDYN (102261808): prodynorphin [K15840]
* OPA1 (102258927): OPA1, mitochondrial dynamin like GTPase [K17079; EC 3.6.5.5]
* RB1CC1 (102257294): RB1 inducible coiled-coil 1 [K17589]
* TWNK (102254481): twinkle mtDNA helicase [K17680; EC 5.6.2.3]
* ATG14 (102249790): autophagy related 14 [K17889]
* ATG2A (102243916): autophagy related 2A [K17906]
* ATG2B (102249037): autophagy related 2B [K17906]
* WIPI2 (102255438): WD repeat domain, phosphoinositide interacting 2 [K17908]
* WIPI1 (102260137): WD repeat domain, phosphoinositide interacting 1 [K17908]
* PUM1 (102241768): pumilio RNA-binding family [K17943]
* PUM2 (102250343): pumilio RNA-binding family [K17943]
* AMBRA1 (102248838): autophagy and beclin 1 regulator 1 [K17985]
* ATXN10 (102258018): ataxin-10 [K19323]
* BEAN1 (102240351): protein BEAN1 [K19324]
* PRKCB (102243136): protein kinase C beta [K19662; EC 2.7.11.13]
* PRKCG (102249897): protein kinase C gamma [K19663; EC 2.7.11.13]
* ATG101 (102245231): autophagy related 101 [K19730]
* 102257528: autophagy-related protein 101 [K19730]
* VLDLR (102254801): very low density lipoprotein receptor [K20053]
* DAB1 (102262705): DAB1, reelin adaptor protein [K20054]
* CIC (102244410): capicua transcriptional repressor [K20225]
* MCU (102238865): mitochondrial calcium uniporter [K20858]
* NRBF2 (102256778): nuclear receptor binding factor 2 [K21246]
* ULK1 (102240341): unc-51 like autophagy activating kinase 1 [K21357; EC 2.7.11.1]
* OMA1 (102261968): OMA1 zinc metallopeptidase [K23010; EC 3.4.24.-]
* ATXN1 (102254421): ataxin-1 [K23616]
* ATXN1L (102257051): ataxin-1 [K23616]
* ATXN2 (102257957): ataxin 2 [K23625]
* ATXN2L (102260634): ataxin 2 like [K23625]
* FGF14 (102262010): fibroblast growth factor 14 [K23920]
* SPTBN2 (102242735): spectrin beta, non-erythrocytic 2 [K23932]
